Ifnlr1
Organism: Mus musculus (translated from human by orthology)
Identifier: Q8CGK5
Protein name: Interferon lambda receptor 1

Regulation collected from pathway and interaction resources:
Ifnl2 (Interferon lambda-2) activates Ifnlr1 [CellCall, CellTalkDB, Fantom5, Guide2Pharma, HINT, HPMR, HPRD, Ramilowski2015, SIGNOR, STRING, SignaLink3, UniProt, Wang, connectomeDB2020, iTALK; PMID 12974481, 12469119, 20934432, 28329704, 12, 17208301, 23331499]
Ifnl3 (Interferon lambda-3) activates Ifnlr1 [CellCall, CellTalkDB, Fantom5, Guide2Pharma, HINT, HPMR, HPRD, Ramilowski2015, SIGNOR, STRING, SignaLink3, UniProt, Wang, connectomeDB2020, iTALK; PMID 12974481, 12469119, 20934432, 28329704, 12, 17208301, 23331499]
Il10rb activates (majority of sources) or inhibits Ifnlr1 [HINT, HPMR, SignaLink3, Wang; PMID 28329704, 12974481, 12483210, 23331499]
Il10 (Interleukin-10) acts on Ifnlr1 [CellCall, Cellinker; PMID 27133025]
Signalling regulators without a cited paper, each inhibits Ifnlr1: Cbl, Cblb, Cblc, Ptpn6, Socs1, Socs2, Socs3, Socs4, Socs5 [Wang]
Ar (Androgen receptor) regulates transcription of Ifnlr1 [HTRIdb; PMID 20610535]
Foxp3 (Forkhead box protein P3) regulates transcription of Ifnlr1 [HTRIdb; PMID 20554955]
Ikzf1 induces transcription of Ifnlr1 [ExTRI, NTNU.Curated; PMID 20372826]
Stat1 induces transcription of Ifnlr1 [ExTRI, NTNU.Curated, PAZAR, TRRUST, DoRothEA confidence A; PMID 20372826]